Betaine biosynthesis via choline pathway in Metschnikowia pulcherrima

Class: Amine and polyamine biosynthesis. Proteins placed by automatic annotation (unreviewed entries).

Sub-pathway: betaine aldehyde from choline (monooxygenase route)
Step 1 of 1: choline monooxygenase (EC 1.14.15.7). Genes: HF325_004292 (A0A8H7GST1)
  choline + 2 reduced [2Fe-2S]-[ferredoxin] + O2 + 2 H(+) = betaine aldehyde hydrate + 2 oxidized [2Fe-2S]-[ferredoxin] + H2O [RHEA:17769]
